A KEGG organism pathway
Organism: Bradyrhizobium roseum (Prokaryotes > Bacteria > Alphaproteobacteria > Bradyrhizobium)
Projected from a reference pathway through KEGG orthologs, so not all of it need apply to this organism.

[Reaction sequence 1]
(1) 3-Phospho-D-glycerate => 3-Phosphonooxypyruvate. 3-Phospho-D-glycerate + NAD+ <=> 3-Phosphonooxypyruvate + NADH + H+ (R01513, EC 1.1.1.95). Catalysed by D-3-phosphoglycerate dehydrogenase / 2-oxoglutarate reductase: QUH67_26210, QUH67_28015, QUH67_28825, QUH67_29400, serA (QUH67_29520), serA (QUH67_08155), QUH67_12755, QUH67_17790, QUH67_20560.
(2) 3-Phosphonooxypyruvate => O-Phospho-L-serine. O-Phospho-L-serine + 2-Oxoglutarate <=> 3-Phosphonooxypyruvate + L-Glutamate (R04173, EC 2.6.1.52). Catalysed by phosphoserine aminotransferase: QUH67_29530.
(3) O-Phospho-L-serine => L-Serine. O-Phospho-L-serine + H2O <=> L-Serine + Orthophosphate (R00582, EC 3.1.3.3). Catalysed by phosphoserine phosphatase: serB (QUH67_27865).

[Reaction sequence 2 (genes listed for only part of it)]
(1) Glycine => L-Serine. 5,10-Methylenetetrahydrofolate + Glycine + H2O <=> Tetrahydrofolate + L-Serine (R00945, EC 2.1.2.1). Catalysed by glycine hydroxymethyltransferase: glyA (QUH67_15610).
(2) L-Serine => Hydroxypyruvate. L-Serine + Glyoxylate <=> Hydroxypyruvate + Glycine (R00588, EC 2.6.1.45). Catalysed by alanine-glyoxylate transaminase / serine-glyoxylate transaminase / serine-pyruvate transaminase: QUH67_02340, QUH67_11590.
(3) Hydroxypyruvate => D-Glycerate. Reaction R01388. No gene is listed for this step.
(4) D-Glycerate => 2-Phospho-D-glycerate. D-Glycerate + ATP <=> 2-Phospho-D-glycerate + ADP (R08572, EC 2.7.1.165). Catalysed by glycerate 2-kinase: QUH67_04275.
(5) 2-Phospho-D-glycerate <=> Phosphoenolpyruvate. 2-Phospho-D-glycerate <=> Phosphoenolpyruvate + H2O (R00658, EC 4.2.1.11). Catalysed by enolase 1/2/3: eno (QUH67_16955).
(6) Phosphoenolpyruvate => Oxaloacetate. Orthophosphate + Oxaloacetate <=> H2O + Phosphoenolpyruvate + CO2 (R00345, EC 4.1.1.31). Catalysed by phosphoenolpyruvate carboxylase: ppc (QUH67_11740).
(7) Oxaloacetate => (S)-Malate. (S)-Malate + NAD+ <=> Oxaloacetate + NADH + H+ (R00342, EC 1.1.1.37). Catalysed by malate dehydrogenase: mdh (QUH67_01935).
(8) (S)-Malate => L-Malyl-CoA. Reaction R01256. No gene is listed for this step.
(9) L-Malyl-CoA => Glyoxylate. Reaction R00473. No gene is listed for this step.
(10) Glyoxylate => Glycine. Reaction R00588 (QUH67_02340, QUH67_11590), as in step 2 of reaction sequence 2.

[Reaction sequence 3 (genes listed for only part of it)]
(1) Formaldehyde => Glycerone. Reaction R01440. No gene is listed for this step.
(2) Glycerone => Glycerone phosphate. Reaction R01011. No gene is listed for this step.
(3) Glycerone phosphate <=> D-Fructose 1,6-bisphosphate. D-Fructose 1,6-bisphosphate <=> Glycerone phosphate + D-Glyceraldehyde 3-phosphate (R01068, EC 4.1.2.13). Catalysed by fructose-bisphosphate aldolase, class I: QUH67_05240; fructose-bisphosphate aldolase, class II: fba (QUH67_05245), fba (QUH67_10020).
(4) D-Fructose 1,6-bisphosphate => D-Fructose 6-phosphate. D-Fructose 1,6-bisphosphate + H2O <=> D-Fructose 6-phosphate + Orthophosphate (R00762, EC 3.1.3.11). Catalysed by fructose-1,6-bisphosphatase I: QUH67_10005; fructose-1,6-bisphosphatase II / sedoheptulose-1,7-bisphosphatase: glpX (QUH67_18915).

[Further reactions]
Acetate <=> Acetyl-CoA. ATP + Acetate + CoA <=> AMP + Diphosphate + Acetyl-CoA (R00235, EC 6.2.1.1). Catalysed by acetyl-CoA synthetase: acs (QUH67_01285), QUH67_06080, QUH67_20695.
(2R)-3-Sulfolactate => 3-Sulfopyruvate. (2R)-3-Sulfolactate + NAD+ <=> 3-Sulfopyruvate + NADH + H+ (R07136, EC 1.1.1.337, 1.1.1.37). Catalysed by malate dehydrogenase: mdh; L-2-hydroxycarboxylate dehydrogenase (NAD+): QUH67_25525.
D-Fructose 6-phosphate => D-Fructose 1,6-bisphosphate. ATP + D-Fructose 6-phosphate <=> ADP + D-Fructose 1,6-bisphosphate (R00756, EC 2.7.1.11). Catalysed by 6-phosphofructokinase 2: QUH67_33140.
Methanol => Formaldehyde. Methanol + 2 Ferricytochrome cL <=> Formaldehyde + 2 Ferrocytochrome cL + 2 H+ (R01146, EC 1.1.2.10). Catalysed by lanthanide-dependent methanol dehydrogenase: QUH67_13110.
L-Serine => 5,10-Methylenetetrahydromethanopterin. L-Serine + 5,6,7,8-Tetrahydromethanopterin <=> 5,10-Methylenetetrahydromethanopterin + Glycine + H2O (R09099, EC 2.1.2.1). Catalysed by glycine hydroxymethyltransferase: glyA.
2-Phospho-D-glycerate <=> 3-Phospho-D-glycerate (R01518, EC 5.4.2.12). Catalysed by 2,3-bisphosphoglycerate-independent phosphoglycerate mutase: gpmI (QUH67_00765).
Formate => CO2. Formate + NAD+ <=> H+ + CO2 + NADH (R00519, EC 1.17.1.9). Catalysed by formate dehydrogenase major subunit: fdhF (QUH67_07895), QUH67_12865; formate dehydrogenase iron-sulfur subunit: fdh3B (QUH67_12870); formate dehydrogenase subunit gamma: QUH67_12875; formate dehydrogenase beta subunit: QUH67_07890.
Formaldehyde <=> S-(Hydroxymethyl)glutathione. Glutathione + Formaldehyde <=> S-(Hydroxymethyl)glutathione (R06982, EC 4.4.1.22). Catalysed by S-(hydroxymethyl)glutathione synthase: gfa (QUH67_13125).
S-(Hydroxymethyl)glutathione => S-Formylglutathione. S-(Hydroxymethyl)glutathione + NAD+ <=> S-Formylglutathione + NADH + H+ (R06983, EC 1.1.1.284). Catalysed by S-(hydroxymethyl)glutathione dehydrogenase / alcohol dehydrogenase: QUH67_31975, QUH67_13120, QUH67_14475.
S-Formylglutathione => Formate. S-Formylglutathione + H2O <=> Formate + Glutathione (R00527, EC 3.1.2.12). Catalysed by S-formylglutathione hydrolase: fghA (QUH67_13085).

[Compounds on the reference map, across all species]
CO2; Pyruvate; Acetyl-CoA; Acetate; Oxaloacetate; Glycine; Glyoxylate; Formate; L-Serine; Formaldehyde; Phosphoenolpyruvate; L-Tyrosine; D-Fructose 6-phosphate; Tetrahydrofolate; Glycerone phosphate; D-Glyceraldehyde 3-phosphate; Methanol; 5,10-Methylenetetrahydrofolate; (S)-Malate; Hydroxypyruvate; Glycerone; 3-Phospho-D-glycerate; D-Ribulose 5-phosphate; Methylamine; Acetyl phosphate; D-Xylulose 5-phosphate; CO; D-Glycerate; 2-Oxoadipate; D-Fructose 1,6-bisphosphate; Tyramine; Dimethylamine; Trimethylamine; Sulfoacetaldehyde; 2-Phospho-D-glycerate; Methanofuran; Coenzyme F420; Formylmethanofuran; O-Phospho-L-serine; S-Formylglutathione; N-Methyl-L-glutamate; Reduced coenzyme F420; Trimethylamine N-oxide; 5,6,7,8-Tetrahydromethanopterin; 5-Formyl-5,6,7,8-tetrahydromethanopterin; Methane; 3-Phosphonooxypyruvate; Coenzyme M; 2-(Methylthio)ethanesulfonate; 5,10-Methenyltetrahydromethanopterin; L-Malyl-CoA; 5,10-Methylenetetrahydromethanopterin; 5-Methyl-5,6,7,8-tetrahydromethanopterin; Coenzyme B; 5-Amino-6-(1-D-ribitylamino)uracil; Coenzyme M 7-mercaptoheptanoylthreonine-phosphate heterodisulfide; 3-Sulfopyruvate; D-arabino-Hex-3-ulose 6-phosphate; (2R)-O-Phospho-3-sulfolactate; (2R)-3-Sulfolactate; S-(Hydroxymethyl)glutathione; (R)-(Homo)2-citrate; 2-Oxopimelate; 2-Oxosuberate; 7-Oxoheptanoic acid; 7-Mercaptoheptanoic acid; 7-Mercaptoheptanoylthreonine; (-)-threo-Iso(homo)2-citrate; (R)-(Homo)3-citrate; (-)-threo-Iso(homo)3-citrate; 5-Methyl-H4SPT; Tetrahydrosarcinapterin; Coenzyme F420-3; Coenzyme F420-1; Coenzyme F420-0; 7,8-Didemethyl-8-hydroxy-5-deazariboflavin; (2S)-Lactyl-2-diphospho-5'-guanosine; (2S)-2-Phospholactate; cis-(Homo)2-aconitate; cis-(Homo)3-aconitate; gamma-Glutamyltyramine; (5-Formylfuran-3-yl)methyl phosphate; [5-(Aminomethyl)furan-3-yl]methyl phosphate; [5-(Aminomethyl)furan-3-yl]methyl diphosphate; (4-{4-[2-(gamma-L-Glutamylamino)ethyl]phenoxymethyl}furan-2-yl)methanamine; 5-Amino-5-(4-hydroxybenzyl)-6-(D-ribitylimino)-5,6-dihydrouracil; Dehydro coenzyme F420-0; Enolpyruvoyl-2-diphospho-5'-guanosine

Name of this pathway: Methane metabolism - Bradyrhizobium roseum
KEGG pathway bros00680
Class: Metabolism > Energy metabolism

Methane is metabolized principally by methanotrophs and methanogens in the global carbon cycle. Methanotrophs consume methane as the only source of carbon, while methanogens produce methane as a metabolic byproduct. Methylotrophs, which are microorganisms that can obtain energy for growth by oxidizing one-carbon compounds, such as methanol and methane, are situated between methanotrophs and methanogens. Methanogens can obtain energy for growth by converting a limited number of substrates to methane under anaerobic conditions. Three types of methanogenic pathways are known: CO2 to methane, methanol to methane, and acetate to methane. Methanogens use 2-mercaptoethanesulfonate (CoM; coenzyme M) as the terminal methyl carrier in methanogenesis and have four enzymes for CoM biosynthesis. Coenzyme B-Coenzyme M heterodisulfide reductase (Hdr), requiring for the final reaction steps of methanogenic pathway, is divided into two types: cytoplasmic HdrABC in most methanogens and membrane-bound HdrED in Methanosarcina species. In methanotrophs and methyltrophs methane is oxidized to form formaldehyde, which is at the diverging point for further oxidation to CO2 for energy source and assimilation for biosynthesis. There are three pathways that convert formaldehyde to C2 or C3 compounds: serine pathway, ribulose monophosphate pathway, and xylulose monophosphate pathway. The first two pathways are found in prokaryotes and the third is found in yeast. As a special case of methylotrophs, various amines can be used as carbon sources in trimethylamine metabolism.

[Modules complete in this genome]
Serine biosynthesis, glycerate-3P => serine (M00020)

[Related pathways]
Glycolysis / Gluconeogenesis; Pentose phosphate pathway; Glycine, serine and threonine metabolism; Lysine biosynthesis; Glyoxylate and dicarboxylate metabolism; Other carbon fixation pathways; Riboflavin metabolism; Folate biosynthesis; Nitrogen metabolism; Sulfur metabolism
